DUMP biosynthesis in Modestobacter versicolor

Class: Pyrimidine metabolism. Proteins placed by automatic annotation (unreviewed entries).

Sub-pathway: dUMP from dCTP
Step 1 of 1: dCTP deaminase (dUMP-forming) (EC 3.5.4.30). Genes: dcd (DMO24_09730, A0A323VBW4)
  dCTP + 2 H2O = dUMP + NH4(+) + diphosphate [RHEA:19205]

Sub-pathway: dUMP from dCTP (dUTP route)
Step 2 of 2: dUTP diphosphatase (EC 3.6.1.23). Genes: dut (DMO24_14200, A0A323V813)
  dUTP + H2O = dUMP + diphosphate + H(+) [RHEA:10248]
